Ectoine biosynthesis in Microbulbifer marinus

Class: Amine and polyamine biosynthesis. Proteins placed by automatic annotation (unreviewed entries).

Sub-pathway: L-ectoine from L-aspartate 4-semialdehyde
Step 1 of 3: diaminobutyrate--2-oxoglutarate transaminase (EC 2.6.1.76). Genes: SAMN05216562_3179 (A0A1H4BBS4)
  L-2,4-diaminobutanoate + 2-oxoglutarate = L-aspartate 4-semialdehyde + L-glutamate [RHEA:11160]
Step 2 of 3: diaminobutyrate acetyltransferase (EC 2.3.1.178). Genes: ectA (SAMN05216562_3180, A0A1H4BBD0)
  L-2,4-diaminobutanoate + acetyl-CoA = (2S)-4-acetamido-2-aminobutanoate + CoA + H(+) [RHEA:16901]
Step 3 of 3: ectoine synthase (EC 4.2.1.108). Genes: ectC (SAMN05216562_3178, A0A1H4BB98)
  (2S)-4-acetamido-2-aminobutanoate = L-ectoine + H2O [RHEA:17281]
